A KEGG organism pathway
Organism: Sulfolobales archaeon HS-7 (Prokaryotes > Archaea > Thermoproteota > unclassified Sulfolobales)
Derived from the reference map by orthology, which does not show that the pathway is active here.

Genes:
HS7_14890: beta-galactosidase [K01190; EC 3.2.1.23]
HS7_10430: alpha-mannosidase [K01191; EC 3.2.1.24]

Name of this pathway: Other glycan degradation - Sulfolobales archaeon HS-7
KEGG pathway sahs00511
Class: Metabolism > Glycan biosynthesis and metabolism
